Pathway: Streptomycin biosynthesis - Cellulomonas wangsupingiae
KEGG pathway cwn00521
Organism: Cellulomonas wangsupingiae (Prokaryotes > Bacteria > Actinomycetota > Cellulomonas)
Derived from the reference map by orthology, which does not show that the pathway is active here.
Class: Metabolism > Biosynthesis of other secondary metabolites

[dTDP-L-Rha biosynthesis, Glc-1P => dTDP-L-Rha (module M00793, complete in this genome)]
1. D-Glucose 1-phosphate => dTDP-glucose. dTTP + D-Glucose 1-phosphate <=> Diphosphate + dTDP-glucose (R02328, EC 2.7.7.24). Catalysed by glucose-1-phosphate thymidylyltransferase: rfbA (NP075_12255).
2. dTDP-glucose => dTDP-4-oxo-6-deoxy-D-glucose. dTDP-glucose <=> dTDP-4-oxo-6-deoxy-D-glucose + H2O (R06513, EC 4.2.1.46). Catalysed by dTDP-glucose 4,6-dehydratase: rfbB (NP075_12460).
3. dTDP-4-oxo-6-deoxy-D-glucose <=> dTDP-4-dehydro-beta-L-rhamnose (R06514, EC 5.1.3.13). Catalysed by dTDP-4-dehydrorhamnose 3,5-epimerase: NP075_12285.
4. dTDP-4-dehydro-beta-L-rhamnose => dTDP-L-rhamnose. dTDP-L-rhamnose + NADP+ <=> dTDP-4-dehydro-beta-L-rhamnose + NADPH + H+ (R02777, EC 1.1.1.133). Catalysed by dTDP-4-dehydrorhamnose reductase: rfbD (NP075_12280).

[Further reactions]
* D-Glucose 1-phosphate <=> D-Glucose 6-phosphate (R08639, EC 5.4.2.2). Catalysed by phosphoglucomutase: pgm (NP075_16985).
* D-Glucose 6-phosphate <=> 1D-myo-Inositol 3-phosphate (R07324, EC 5.5.1.4). Catalysed by myo-inositol-1-phosphate synthase: NP075_08695, NP075_18890.
* 1D-myo-Inositol 3-phosphate => myo-Inositol. 1D-myo-Inositol 3-phosphate + H2O <=> myo-Inositol + Orthophosphate (R01187, EC 3.1.3.25). Catalysed by myo-inositol-1(or 4)-monophosphatase: NP075_08745, NP075_08805.
* D-Glucose => D-Glucose 6-phosphate. ATP + D-Glucose <=> ADP + D-Glucose 6-phosphate (R00299, EC 2.7.1.2). Catalysed by glucokinase: NP075_06640, NP075_10910.

[Modules complete in this genome]
* dTDP-L-Rha biosynthesis, Glc-1P => dTDP-L-Rha (M00793)
